A KEGG organism pathway
Organism: Anopheles maculipalpis (Eukaryotes > Animals > Insects > Diptera)
The steps and any description are KEGG's general ones. This genome's genes are matched to them by orthology.
Only part of this genome's gene assignments is listed here.

Reaction sequence 1
1. UDP-glucose <=> UDP-glucuronate. UDP-glucose + H2O + 2 NAD+ <=> UDP-glucuronate + 2 NADH + 2 H+ (R00286, EC 1.1.1.22). Catalysed by UDPglucose 6-dehydrogenase: sgl (126561961).
2. UDP-glucuronate <=> beta-D-Glucuronoside. UDP-glucuronate + ROH <=> UDP + beta-D-Glucuronoside (R01383, EC 2.4.1.17). Catalysed by glucuronosyltransferase: 126557667, 126557721, 126557749, 126560462, 126560974, 126561167, 126562028, 126562057, 126562058, 126562068, 126564481, 126564511, 126565976, 126567565, 126568129.
3. beta-D-Glucuronoside => D-Glucuronate. H2O + beta-D-Glucuronoside <=> D-Glucuronate + Alcohol (R01478, EC 3.2.1.31). Catalysed by beta-glucuronidase: 126555959.
4. D-Glucuronate <=> L-Gulonate. L-Gulonate + NADP+ <=> D-Glucuronate + NADPH + H+ (R01481, EC 1.1.1.2). Catalysed by alcohol dehydrogenase (NADP+): 126558580.
5. L-Gulonate <=> 3-Dehydro-L-gulonate. L-Gulonate + NAD+ <=> 3-Dehydro-L-gulonate + NADH + H+ (R02640, EC 1.1.1.45). Catalysed by L-gulonate 3-dehydrogenase: Had1 (126562641).
6. 3-Dehydro-L-gulonate <=> L-Xylulose. 3-Dehydro-L-gulonate <=> L-Xylulose + CO2 (R01905, EC 4.1.1.34). Catalysed by dehydro-L-gulonate decarboxylase: 126561094.
7. L-Xylulose <=> Xylitol. Xylitol + NADP+ <=> L-Xylulose + NADPH + H+ (R01904, EC 1.1.1.10). Catalysed by L-xylulose reductase: 126565297.
8. Xylitol <=> D-Xylulose. Xylitol + NAD+ <=> D-Xylulose + NADH + H+ (R01896, EC 1.1.1.14). Catalysed by L-iditol 2-dehydrogenase: 126558377, 126558384, 126558402.
9. D-Xylulose <=> D-Xylulose 5-phosphate. ATP + D-Xylulose <=> ADP + D-Xylulose 5-phosphate (R01639, EC 2.7.1.17). Catalysed by xylulokinase: 126556922.

Further reactions
- D-Glucose 1-phosphate => UDP-glucose. UTP + D-Glucose 1-phosphate <=> Diphosphate + UDP-glucose (R00289, EC 2.7.7.9). Catalysed by UTP--glucose-1-phosphate uridylyltransferase: UGP (126557651).
- Xylitol <=> D-Xylose. Xylitol + NADP+ <=> D-Xylose + NADPH + H+ (R01431, EC 1.1.1.21). Catalysed by aldehyde reductase: 126565094, 126568362, 126568366, 126568372, 126568373, 126568381, 126568597.
- D-Xylose => D-Xylonolactone. D-Xylose + NADP+ <=> D-Xylonolactone + NADPH + H+ (R01430, EC 1.1.1.179). Catalysed by dihydrodiol dehydrogenase / D-xylose 1-dehydrogenase (NADP): 126564995, 126564997.
- D-Ribulose 5-phosphate <=> D-Xylulose 5-phosphate (R01529, EC 5.1.3.1). Catalysed by ribulose-phosphate 3-epimerase: Rpe (126560809).
- D-Ribulose <=> D-Ribulose 5-phosphate. ATP + D-Ribulose <=> ADP + D-Ribulose 5-phosphate (R01526, EC 2.7.1.47). Catalysed by D-ribulokinase: 126563609.
- L-Arabitol <=> L-Arabinose. L-Arabitol + NAD+ <=> L-Arabinose + NADH + H+ (R01758, EC 1.1.1.21). Catalysed by aldehyde reductase: 126565094, 126568362, 126568366, 126568372, 126568373, 126568381, 126568597.
- L-Arabitol <=> L-Arabinose. L-Arabitol + NADP+ <=> L-Arabinose + NADPH + H+ (R01759, EC 1.1.1.21). Catalysed by aldehyde reductase: 126565094, 126568362, 126568366, 126568372, 126568373, 126568381, 126568597.

The pathway described above: Pentose and glucuronate interconversions - Anopheles maculipalpis
KEGG pathway amap00040
Class: Metabolism > Carbohydrate metabolism

Modules complete in this genome
- Glucuronate pathway (uronate pathway) (M00014)
